One subsystem of 16bestgem Heterosigma akashiwo, a genome-scale metabolic model of Heterosigma akashiwo: 4 reactions and 6 genes.

- a tRNA precursor with a 5' extension and a short 3' extension + H2O -> a tRNA precursor with a short 3' extension + a tRNA fragment in the cytosol. RNase P, encoded by (H_akashiwo_Contig339_13_1) or (H_akashiwo_Contig148_11_1 and H_akashiwo_Contig62_18_1) or (H_akashiwo_Contig1992_3_4 and H_akashiwo_Contig557_9_4) or (H_akashiwo_Contig557_9_4).
- a tRNA precursor with a short 3' extension + phosphate -> an uncharged tRNA + a ribonucleoside diphosphate in the cytosol. RXN0-6482, encoded by H_akashiwo_Contig2980_1_1.
- a tRNA precursor with a 5' extension and a short 3' extension + phosphate -> a tRNA precursor with a 5' extension + a ribonucleoside diphosphate in the cytosol. RXN0-6481, encoded by H_akashiwo_Contig2980_1_1.
- a tRNA precursor with a 5' extension + H2O -> an uncharged tRNA + a tRNA fragment in the cytosol. RXN0-6480, encoded by (H_akashiwo_Contig148_11_1 and H_akashiwo_Contig62_18_1) or (H_akashiwo_Contig339_13_1) or (H_akashiwo_Contig557_9_4) or (H_akashiwo_Contig1992_3_4 and H_akashiwo_Contig557_9_4).

Subsystem: tRNA processing